EMBL GEMs Pseudoxanthobacter soli DSM 19599: Cysteine Metabolism
Organism: Pseudoxanthobacter soli DSM 19599
10 reactions and 21 genes.
The model file names no subsystems; reactions are grouped by the subsystem or pathway that their identifiers have in BiGG, VMH, KEGG or MetaCyc, so a group may be only a fragment of its pathway.

- Cys-Gly + H2O → L-Cysteine + Glycine in the cytosol. Alanyl aminopeptidase (cys-gly) (EC 3.4.13.18), encoded by WP_073627126.1 or WP_073628748.1 or WP_073629861.1.
- L-Cysteine + H2O → Hydrogen sulfide + Ammonium + Pyruvate in the cytosol. Cysteine Desulfhydrase (EC 4.4.1.8), encoded by WP_073630082.1.
- O-Acetyl-L-serine + Hydrogen sulfide → Acetate + L-Cysteine + H+ in the cytosol. Cysteine synthase (EC 2.5.1.65), encoded by WP_073625423.1 or WP_073625777.1 or WP_073626125.1 or WP_073629897.1.
- ATP + GTP + H2O + Sulfate → Adenosine 5'-phosphosulfate + GDP + Phosphate + Diphosphate in the cytosol. Sulfate adenyltransferase (EC 2.7.7.4), encoded by WP_073632537.1 or (WP_073625249.1 and WP_073629222.1).
- Adenosine 5'-phosphosulfate + ATP → ADP + H+ + 3'-Phosphoadenylyl sulfate in the cytosol. Adenylyl-sulfate kinase (EC 2.7.1.25), encoded by WP_073632076.1.
- 3'-Phosphoadenylyl sulfate + Reduced thioredoxin → 2 H+ + Adenosine 3',5'-bisphosphate + Sulfite + Oxidized thioredoxin in the cytosol. Phosphoadenylyl-sulfate reductase (thioredoxin) (EC 1.8.4.8), encoded by WP_073625513.1 or WP_073630045.1.
- H2O + Adenosine 3',5'-bisphosphate → AMP + Phosphate in the cytosol. 3',5'-bisphosphate nucleotidase (EC 3.1.3.7), encoded by WP_073625454.1 or WP_073628556.1.
- Glutaredoxin (reduced) + 3'-Phosphoadenylyl sulfate → Glutaredoxin (oxidized) + 2 H+ + Adenosine 3',5'-bisphosphate + Sulfite in the cytosol. Phosphoadenylyl-sulfate reductase (glutaredoxin) (EC 1.8.4.8), encoded by WP_073625203.1 or WP_073628030.1.
- Acetyl-CoA + L-Serine ⇌ O-Acetyl-L-serine + Coenzyme A in the cytosol. Serine O-acetyltransferase (EC 2.3.1.30), encoded by WP_073629899.1 or WP_084563876.1.
- O-Acetyl-L-serine + Thiosulfate → Acetate + S-Sulfo-L-cysteine in the cytosol. O-acetyl-L-serine sulfhydrylase (EC 2.5.1.47), encoded by WP_073626739.1.